Organism: Phaseolus vulgaris. PlantSEED functional roles with their genes and reactions; genes were assigned by protein similarity to curated Arabidopsis enzymes.

Tetrahydrofolate transport
  genes: Phvul.003G257600.1, Phvul.003G257800.1, Phvul.007G058300.1
  Tetrahydrofolate [inside] <=> Tetrahydrofolate [outside]
5-Methylenetetrahydrofolate transport
  genes: Phvul.003G257600.1, Phvul.003G257800.1, Phvul.007G058300.1
  5-10-Methylenetetrahydrofolate [inside] <=> 5-10-Methylenetetrahydrofolate [outside]
5-Methyltetrahydrofolate transport
  genes: Phvul.003G257600.1, Phvul.003G257800.1, Phvul.007G058300.1
  5-Methyltetrahydrofolate [inside] <=> 5-Methyltetrahydrofolate [outside]
10-Formyltetrahydrofolate transport
  genes: Phvul.003G257600.1, Phvul.003G257800.1, Phvul.007G058300.1
  10-Formyltetrahydrofolate [inside] <=> 10-Formyltetrahydrofolate [outside]
5-Formyltetrahydrofolate transport
  genes: Phvul.003G257600.1, Phvul.003G257800.1, Phvul.007G058300.1
  5-Formyltetrahydrofolate [inside] <=> 5-Formyltetrahydrofolate [outside]
5-Methylenyltetrahydrofolate transport
  genes: Phvul.003G257600.1, Phvul.003G257800.1, Phvul.007G058300.1
  5-10-Methenyltetrahydrofolate [inside] <=> 5-10-Methenyltetrahydrofolate [outside]

PlantSEED subsystem: Cofactor transport.
Class: Cofactors; Transport